# DNA damage response > DNA repair polymerase activities > DNA polymerase kappa (POLK)

Organism: Chlamydomonas reinhardtii
Source: MapMan bin assignment (PLAZA 5.0)

Genes assigned to this bin (1):
- CHLRE_02g079850v5 (uncharacterized protein)

Identifier: 14.2.3
Parent bin: DNA damage response > DNA repair polymerase activities
